# Valine, leucine and isoleucine degradation - Candidatus Nitrotoga arctica
KEGG pathway narc00280
Organism: Candidatus Nitrotoga arctica (Prokaryotes > Bacteria > Betaproteobacteria > Nitrotoga)
Genes are placed on KEGG's reference pathway by orthology. The organism may not use every step.
Class: Metabolism > Amino acid metabolism

## Reactions
L-Leucine <=> 4-Methyl-2-oxopentanoate. L-Leucine + 2-Oxoglutarate <=> 4-Methyl-2-oxopentanoate + L-Glutamate (R01090, EC 2.6.1.42). Catalysed by branched-chain amino acid aminotransferase: ilvE (NTG6680_0946).
Enzyme N6-(dihydrolipoyl)lysine => Enzyme N6-(lipoyl)lysine. Enzyme N6-(dihydrolipoyl)lysine + NAD+ <=> Enzyme N6-(lipoyl)lysine + NADH + H+ (R07618, EC 1.8.1.4). Catalysed by dihydrolipoyl dehydrogenase: odhL (NTG6680_2394), NTG6680_2694.
2-Methylacetoacetyl-CoA => Propanoyl-CoA + Acetyl-CoA. Propanoyl-CoA + Acetyl-CoA <=> CoA + 2-Methylacetoacetyl-CoA (R00927, EC 2.3.1.16). Catalysed by acetyl-CoA acyltransferase: paaJ (NTG6680_1249).
Acetyl-CoA <=> Acetoacetyl-CoA. 2 Acetyl-CoA <=> CoA + Acetoacetyl-CoA (R00238, EC 2.3.1.16). Catalysed by acetyl-CoA acyltransferase: paaJ.
L-Valine <=> 3-Methyl-2-oxobutanoic acid. L-Valine + 2-Oxoglutarate <=> 3-Methyl-2-oxobutanoic acid + L-Glutamate (R01214, EC 2.6.1.42). Catalysed by branched-chain amino acid aminotransferase: ilvE.
L-Isoleucine <=> (S)-3-Methyl-2-oxopentanoic acid. L-Isoleucine + 2-Oxoglutarate <=> (S)-3-Methyl-2-oxopentanoic acid + L-Glutamate (R02199, EC 2.6.1.42). Catalysed by branched-chain amino acid aminotransferase: ilvE.
